# Protein homeostasis > proteolysis > cysteine-type peptidase activities > C97-class peptidase (PPPDE)

Organism: Vanilla planifolia
Source: MapMan bin assignment (PLAZA 5.0)

Genes assigned to this bin (9):
- HPP92_008925
- HPP92_001539
- HPP92_008969
- HPP92_021285
- HPP92_025632
- HPP92_014910
- HPP92_010436
- HPP92_017510
- HPP92_002100

Identifier: 19.4.1.7
Parent bin: Protein homeostasis > proteolysis > cysteine-type peptidase activities
